N(7)-methylguanine-tRNA biosynthesis in Neoundibacterium parvum

Class: tRNA modification. Proteins placed by automatic annotation (unreviewed entries).

Member: tRNA (guanine(46)-N(7))-methyltransferase (EC 2.1.1.33). Genes: trmB (EJN92_04330, A0A3Q9BWK7)
  guanosine(46) in tRNA + S-adenosyl-L-methionine = N(7)-methylguanosine(46) in tRNA + S-adenosyl-L-homocysteine [RHEA:42708]
